# Mucin type O-glycan biosynthesis - Aethina tumida (small hive beetle)
KEGG pathway atd00512
Organism: Aethina tumida (small hive beetle) (Eukaryotes > Animals > Insects > Coleoptera)
Genes are placed on KEGG's reference pathway by orthology. The organism may not use every step.
Class: Metabolism > Glycan biosynthesis and metabolism

[Reactions]
* [Protein]-L-serine + UDP-N-acetyl-D-galactosamine => Tn antigen. UDP-N-acetyl-D-galactosamine + [Protein]-L-serine <=> UDP + Tn antigen (R05907, EC 2.4.1.41). Catalysed by polypeptide N-acetylgalactosaminyltransferase: 109594966, 109598669, Pgant5 (109600409), 109603248, Pgant9 (109603969), 109604634, Pgant35A (109607355), Pgant2 (109609380).
* Tn antigen => Thomsen-Friedenreich antigen. UDP-D-galactose + Tn antigen <=> UDP + Thomsen-Friedenreich antigen (R05908, EC 2.4.1.122). Catalysed by glycoprotein-N-acetylgalactosamine 3-beta-galactosyltransferase: 109598771, 109601551, 109601552, 109601854, 109606417.
